Organism: Capsicum annuum
Source: MapMan bin assignment (PLAZA 5.0)

Genes assigned to this bin (6):
CAN.G100.19, CAN.G1076.44, CAN.G1314.1, CAN.G274.28, CAN.G358.49, CAN.G53.7

MapMan bin: Carbohydrate metabolism > oligosaccharide metabolism > galactinol synthase
Identifier: 3.4.1
Parent bin: Carbohydrate metabolism > oligosaccharide metabolism
